A KEGG organism pathway
Organism: Agromyces intestinalis (Prokaryotes > Bacteria > Actinomycetota > Agromyces)
Projected from a reference pathway through KEGG orthologs, so not all of it need apply to this organism.
Only part of this genome's gene assignments is listed here.

## Genes
- rpoC (FLP10_12385): DNA-directed RNA polymerase subunit beta' [K03046; EC 2.7.7.6]

Name of this pathway: RNA polymerase - Agromyces intestinalis
KEGG pathway ail03020
Class: Genetic Information Processing > Transcription
